# MYB60 targets

Organism: Arabidopsis thaliana
Source: PlantRegMap
Method: promoter scan with the factor's binding motif, no further support

Genes with the motif in their promoter (543):
AT5G25500, AT1G07380, La1, P5CS1, AT1G07473, IMPA-9, AT3G12290, AT1G56120, ABCC13, AT2G43480, XBCP3, AT5G66430, AT4G38540, AT1G27000, scpl29, AT3G44765, ATAF1, AT1G78280, AT1G49390, AT3G46666, AT3G18460, AT3G12835, AT2G07674, AT4G26880, AT2G38350,
UBC12, DGL1, AT5G02640, FD3, ORC1A, ATB' DELTA, AT4G16765, AT5G61330, AT2G11462, AT1G20950, AT2G35637, AT3G43583, RABC2A, AT4G27570, AT2G04865, AT2G44330, AT4G22490, ASP4, AT1G69910, AT3G29152, BGAL8, AT5G12410, AT5G40460, AT1G15165, AT2G44730,
AT1G29840, AT5G47660, AT4G24750, AT1G64610, HDG11, AT1G22440, ccsA, AT1G61850, AT2G03980, CIPK25, PGSIP1, AT5G07610, AT3G52765, AT2G38390, TCP11, RPT2b, AT1G29850, GG1, SDH6, PHT2;1, AT3G50682, GAMMA CA1, AT1G28815, AT3G52110, BZIP9,
LLG3, AT5G11140, AT4G05090, LBD13, AT1G20220, AT3G14120, GSH2, CYP98A3, SIP1A, CYP71B29, AT5G44380, AT4G34480, AT5G61120, AT4G08967, TT5, TRP1, AT5G33330, AT1G49650, AT4G22235, AT1G80450, ATMG01310, AT2G20350, AT1G67880, AT1G07476, CHX25,
AT1G12423, CNGC18, ACS5, ECT2, GGT4, AT4G28405, AT1G57850, CBR, ZIGA4, GSA1, TPS-CIN, RUG2, AT1G21560, CARAB-AK-LYS, AT3G45580, TBL7, HAC12, AT1G06000, ARO3, AT4G23360, AT5G10050, AT3G62400, AT4G16090, CRR28, AT1G29480,
AT3G26616, NF-YC7, AT3G44970, AT2G36881, Cand8, UBQ10, AT1G55928, AT1G75460, RGE1, PHT4;2, MIR851, AT1G58590, AT4G22630, AT5G28690, AT4G35210, ABCF1, AT3G07700, MES13, AT1G68680, AT4G19925, AT5G07400, AT2G12400, ADT6, Pnsl5, BZO1,
SAG13, AT3G13740, CYP5, AT3G18535, APG1, AT4G28362, AT5G64880, WRKY46, AT5G01910, AT3G60560, AT1G75400, WIN2, AT2G39690, AT1G61920, PAA1, AT4G26870, AT5G59930, OPR2, AT3G50350, AT2G01330, AT2G29590, AT4G01240, AT5G58530, AT3G24450, AT5G37340,
AT1G44030, CLE9, DEL2, AT3G49930, AT5G20400, AT3G27880, AT5G38212, AT1G16310, AT3G44220, AT2G17340, AT5G43690, AT5G54450, AT1G72810, AT1G22800, ARI14, ARR6, AT1G27530, AT4G20480, AT4G23350, CRK10, AT2G12462, AT5G12910, AT2G07745, AT5G11990, AT4G32272,
AT1G10640, AT5G20550, AT3G08570, LCV1, AT4G02325, NET1B, SCRL20, ADA2B, PHT1;2, AT2G44630, AT5G26622, IRX9-L, ABCA4, LP1, AT3G20620, AT5G26260, GATL4, AAT1, AT1G19110, ORA59, AT3G06980, AT1G30160, AT1G16905, AT5G55620, AT4G16475,
AT5G14602, ERF1-3, AT3G23620, AT1G09575, AT4G26860, AT1G75891, AT5G54660, AT3G21351, AT4G38950, AT3G30320, AT3G07460, GH9B5, AT5G17910, AT4G02405, AT5G20500, OCT3, AT5G38060, LRX2, AT5G26800, GRP7, AT5G53880, WIP1, PP2A-2, AT1G33710, ACR10,
AT3G18470, FLS4, AT5G25020, AT5G13917, AT1G26660, CLE27, PI, CYP716A2, AT1G20730, AT2G31790, CYCA1;2, AT4G08270, AT1G61430, AT2G41840, CKL6, AT2G01010, AT1G35890, AT4G16470, AT3G23510, GER2, AT2G14692, AT1G15170, AT3G24190, MLO9, AT5G29044,
AT2G15170, TRB1, RABA5b, AT5G11600, AT2G16575, LIL3:1, GEM, FIS1B, CYP86B1, AT3G61320, AT5G57887, DHNAT1, AT3G57310, AT5G66053, AT5G41670, AT3G52302, AT5G03500, AT3G03940, AT2G47150, AT5G49700, AT2G31670, AT3G53810, AT1G49700, CORI3, MT3,
UBC7, DOF4.5, ENT1, AT1G33709, AT2G18490, LTPG2, AT3G43580, NAC023, TPPI, AT5G01870, PAO1, CYP705A6, LPPgamma, AT3G28610, CLE7, AT1G31370, RBR1, AT2G42360, AT5G02502, AT4G33930, AT4G08450, AT1G20380, AtIPCS1, AT2G37500, AT2G15128,
ATIM, TEX1, AT4G33940, AT5G41740, YUC6, AT1G15175, AT5G17847, NFU1, AT5G18180, AT2G48121, AT5G41830, AT5G07890, AT3G43682, PHT1;3, AT4G23670, AT2G07691, AT1G44180, AT5G07600, AT1G78860, SZF1, BZIP49, AT1G64380, SDH2-3, AT1G02952, SSL3,
AT2G01554, AT1G09590, CKL2, AT1G74330, AT1G12380, AT3G07710, AT5G39130, FCA, PUP8, AT3G23850, AT3G61198, EXO70H8, AT1G29270, UMAMIT45, AT5G09830, AT1G73200, PIN1, AT5G42635, AT1G65280, ILL1, AT5G39030, ALDH6B2, FER, AT1G23600, AT4G04775,
AXS2, GIS, EIF4B1, GLOX1, AGL71, AT3G09750, PKR2, RBOHA, AT5G42570, AT5G26280, AT3G09700, AMT1;2, AT4G36460, GAUT11, MIR405b, AT1G23250, AT1G03230, AtRZ-1c, AT3G42786, NUDT5, AT5G25754, CIPK4, AT4G17486, AT4G16940, UBQ6,
AT3G06040, PRR2, AT5G65580, AtSPO22, AT4G12640, CPN60A, AT5G25010, AT3G50180, UAP56a, AT1G66810, AT4G31630, AT3G24360, RLP46, AT1G44990, ANX2, ACAT2, LAP2, YSL4, ABCB19, AT3G27600, AT5G61970, PGSIP8, SAUR9, AT1G20270, WPP1,
AT1G21530, UGT89B1, AT4G23740, AT2G42370, NF-YC6, AT5G37310, AT2G32130, AT1G29320, PRSL1, MYB94, AT3G28720, AT2G16490, AT5G35510, ALDH3F1, AT2G04790, CYP71B26, AT3G49900, BBX21, AT3G62500, UBQ3, FLA6, ATB2, AT3G09100, RHA2B, AT2G38800,
AT3G12900, NAC053, AT1G36095, AGG3, AT3G58210, HSL1, AT1G22890, AT4G08868, CPK16, AT2G14860, AT2G06020, EMB2820, AT2G20921, AT1G12211, GOA, AT1G26500, AT1G09600, AT5G49350, PLL4, AT3G20680, AT2G19870, NAC069, AT1G10588, AT2G34310, AT1G21660,
AT2G44770, AT4G27657, AT5G35110, HMGB5, DHAR1, CXE5, AT1G62305, AT5G37350, BR6OX1, AT3G42728, AT1G56100, AT5G28560, CRK30, AT2G44640, GA2OX8, AT2G13272, TBL6, ATMG01020, GDU7, ADS1, AT1G15180, CNGC16, AT4G08691, DFR, AOP3,
AT4G10210, AT1G28250, DRT100, AT3G16010, AT2G10930, AT5G39160, AT3G43990, ATS, AT1G73340, AT1G20680, PKP-BETA1, AT4G06599, ECT1, AT5G14980, AT5G27247, AT3G22940, AT2G47090, DSK2, AT1G34575, SAUR19, ORC1B, AT4G38120, AT3G10930, AT3G45160, TET8,
AT5G22810, STN8, AT1G67510, ILL2, EXPB1, AT5G36960, MMZ2, AT4G01703, AT1G05040, AT4G10150, AT3G46410, JAZ4, AUG6, TAS2, ATCG01030, RPB5D, AT1G43820, AT5G10160

Transcription factor gene: AT1G08810
Family: MYB_related
Product: myb domain protein 60
